Pathway: Fatty acid degradation - Bos taurus (cow)
KEGG pathway bta00071
Organism: Bos taurus (cow) (Eukaryotes > Animals > Mammals > Artiodactyla)
Derived from the reference map by orthology, which does not show that the pathway is active here.
Class: Metabolism > Lipid metabolism

beta-Oxidation (module M00087, complete in this genome):
(1) Palmitoyl-CoA => trans-Hexadec-2-enoyl-CoA. Palmitoyl-CoA + FAD <=> trans-Hexadec-2-enoyl-CoA + FADH2 (R01279, EC 1.3.3.6, 1.3.8.7, 1.3.8.8, 1.3.8.9). Catalysed by acyl-CoA oxidase: ACOX3 (510065), ACOX1 (513996); acyl-CoA dehydrogenase: 101906837, ACADM (505968); long-chain-acyl-CoA dehydrogenase: ACADL (614508); very long chain acyl-CoA dehydrogenase: ACADVL (282130).
(2) trans-Hexadec-2-enoyl-CoA <=> (S)-3-Hydroxyhexadecanoyl-CoA. (S)-3-Hydroxyhexadecanoyl-CoA <=> trans-Hexadec-2-enoyl-CoA + H2O (R04738, EC 4.2.1.17). Catalysed by enoyl-CoA hydratase: ECHS1 (281748); enoyl-CoA hydratase / 3-hydroxyacyl-CoA dehydrogenase / 3,2-trans-enoyl-CoA isomerase: EHHADH (518852); enoyl-CoA hydratase / long-chain 3-hydroxyacyl-CoA dehydrogenase: HADHA (281810).
(3) (S)-3-Hydroxyhexadecanoyl-CoA <=> 3-Oxopalmitoyl-CoA. (S)-3-Hydroxyhexadecanoyl-CoA + NAD+ <=> 3-Oxopalmitoyl-CoA + NADH + H+ (R04737, EC 1.1.1.211, 1.1.1.35). Catalysed by 3-hydroxyacyl-CoA dehydrogenase: HADH (532785); enoyl-CoA hydratase / 3-hydroxyacyl-CoA dehydrogenase / 3,2-trans-enoyl-CoA isomerase: EHHADH; enoyl-CoA hydratase / long-chain 3-hydroxyacyl-CoA dehydrogenase: HADHA.
(4) 3-Oxopalmitoyl-CoA <=> Tetradecanoyl-CoA + Acetyl-CoA. Tetradecanoyl-CoA + Acetyl-CoA <=> CoA + 3-Oxopalmitoyl-CoA (R03991, EC 2.3.1.16). Catalysed by acetyl-CoA acyltransferase 2: ACAA2 (522006); acetyl-CoA acyltransferase: HADHB (281811); acetyl-CoA acyltransferase 1: ACAA1 (508324).
(5) Tetradecanoyl-CoA => trans-Tetradec-2-enoyl-CoA. Tetradecanoyl-CoA + FAD <=> trans-Tetradec-2-enoyl-CoA + FADH2 (R03990, EC 1.3.3.6, 1.3.8.7, 1.3.8.8, 1.3.8.9). Catalysed by acyl-CoA oxidase: ACOX3, ACOX1; acyl-CoA dehydrogenase: 101906837, ACADM; long-chain-acyl-CoA dehydrogenase: ACADL; very long chain acyl-CoA dehydrogenase: ACADVL.
(6) trans-Tetradec-2-enoyl-CoA <=> (S)-3-Hydroxytetradecanoyl-CoA. (S)-3-Hydroxytetradecanoyl-CoA <=> trans-Tetradec-2-enoyl-CoA + H2O (R04740, EC 4.2.1.17). Catalysed by enoyl-CoA hydratase: ECHS1; enoyl-CoA hydratase / 3-hydroxyacyl-CoA dehydrogenase / 3,2-trans-enoyl-CoA isomerase: EHHADH; enoyl-CoA hydratase / long-chain 3-hydroxyacyl-CoA dehydrogenase: HADHA.
(7) (S)-3-Hydroxytetradecanoyl-CoA <=> 3-Oxotetradecanoyl-CoA. (S)-3-Hydroxytetradecanoyl-CoA + NAD+ <=> 3-Oxotetradecanoyl-CoA + NADH (R04739, EC 1.1.1.211, 1.1.1.35). Catalysed by 3-hydroxyacyl-CoA dehydrogenase: HADH; enoyl-CoA hydratase / 3-hydroxyacyl-CoA dehydrogenase / 3,2-trans-enoyl-CoA isomerase: EHHADH; enoyl-CoA hydratase / long-chain 3-hydroxyacyl-CoA dehydrogenase: HADHA.
(8) 3-Oxotetradecanoyl-CoA <=> Lauroyl-CoA + Acetyl-CoA. Lauroyl-CoA + Acetyl-CoA <=> CoA + 3-Oxotetradecanoyl-CoA (R03858, EC 2.3.1.16). Catalysed by acetyl-CoA acyltransferase 2: ACAA2; acetyl-CoA acyltransferase: HADHB; acetyl-CoA acyltransferase 1: ACAA1.
(9) Lauroyl-CoA => 2-trans-Dodecenoyl-CoA. Lauroyl-CoA + FAD <=> 2-trans-Dodecenoyl-CoA + FADH2 (R03857, EC 1.3.3.6, 1.3.8.7, 1.3.8.8). Catalysed by acyl-CoA oxidase: ACOX3, ACOX1; acyl-CoA dehydrogenase: 101906837, ACADM; long-chain-acyl-CoA dehydrogenase: ACADL.
(10) 2-trans-Dodecenoyl-CoA <=> (S)-3-Hydroxydodecanoyl-CoA. (S)-3-Hydroxydodecanoyl-CoA <=> 2-trans-Dodecenoyl-CoA + H2O (R04170, EC 4.2.1.17). Catalysed by enoyl-CoA hydratase: ECHS1; enoyl-CoA hydratase / 3-hydroxyacyl-CoA dehydrogenase / 3,2-trans-enoyl-CoA isomerase: EHHADH; enoyl-CoA hydratase / long-chain 3-hydroxyacyl-CoA dehydrogenase: HADHA.
(11) (S)-3-Hydroxydodecanoyl-CoA <=> 3-Oxododecanoyl-CoA. (S)-3-Hydroxydodecanoyl-CoA + NAD+ <=> 3-Oxododecanoyl-CoA + NADH + H+ (R04741, EC 1.1.1.211, 1.1.1.35). Catalysed by 3-hydroxyacyl-CoA dehydrogenase: HADH; enoyl-CoA hydratase / 3-hydroxyacyl-CoA dehydrogenase / 3,2-trans-enoyl-CoA isomerase: EHHADH; enoyl-CoA hydratase / long-chain 3-hydroxyacyl-CoA dehydrogenase: HADHA.
(12) 3-Oxododecanoyl-CoA <=> Decanoyl-CoA + Acetyl-CoA. Decanoyl-CoA + Acetyl-CoA <=> CoA + 3-Oxododecanoyl-CoA (R04742, EC 2.3.1.16). Catalysed by acetyl-CoA acyltransferase 2: ACAA2; acetyl-CoA acyltransferase: HADHB; acetyl-CoA acyltransferase 1: ACAA1.
(13) Decanoyl-CoA => trans-Dec-2-enoyl-CoA. Decanoyl-CoA + FAD <=> trans-Dec-2-enoyl-CoA + FADH2 (R04754, EC 1.3.3.6, 1.3.8.7, 1.3.8.8). Catalysed by acyl-CoA oxidase: ACOX3, ACOX1; acyl-CoA dehydrogenase: 101906837, ACADM; long-chain-acyl-CoA dehydrogenase: ACADL.
(14) trans-Dec-2-enoyl-CoA <=> (S)-Hydroxydecanoyl-CoA. (S)-Hydroxydecanoyl-CoA <=> trans-Dec-2-enoyl-CoA + H2O (R04744, EC 4.2.1.17). Catalysed by enoyl-CoA hydratase: ECHS1; enoyl-CoA hydratase / 3-hydroxyacyl-CoA dehydrogenase / 3,2-trans-enoyl-CoA isomerase: EHHADH; enoyl-CoA hydratase / long-chain 3-hydroxyacyl-CoA dehydrogenase: HADHA.
(15) (S)-Hydroxydecanoyl-CoA <=> 3-Oxodecanoyl-CoA. (S)-Hydroxydecanoyl-CoA + NAD+ <=> 3-Oxodecanoyl-CoA + NADH + H+ (R04743, EC 1.1.1.211, 1.1.1.35). Catalysed by 3-hydroxyacyl-CoA dehydrogenase: HADH; enoyl-CoA hydratase / 3-hydroxyacyl-CoA dehydrogenase / 3,2-trans-enoyl-CoA isomerase: EHHADH; enoyl-CoA hydratase / long-chain 3-hydroxyacyl-CoA dehydrogenase: HADHA.
(16) 3-Oxodecanoyl-CoA <=> Octanoyl-CoA + Acetyl-CoA. Octanoyl-CoA + Acetyl-CoA <=> CoA + 3-Oxodecanoyl-CoA (R03778, EC 2.3.1.16). Catalysed by acetyl-CoA acyltransferase 2: ACAA2; acetyl-CoA acyltransferase: HADHB; acetyl-CoA acyltransferase 1: ACAA1.
(17) Octanoyl-CoA => trans-Oct-2-enoyl-CoA. Octanoyl-CoA + FAD <=> trans-Oct-2-enoyl-CoA + FADH2 (R03777, EC 1.3.3.6, 1.3.8.7, 1.3.8.8). Catalysed by acyl-CoA oxidase: ACOX3, ACOX1; acyl-CoA dehydrogenase: 101906837, ACADM; long-chain-acyl-CoA dehydrogenase: ACADL.
(18) trans-Oct-2-enoyl-CoA <=> (S)-3-Hydroxyoctanoyl-CoA. (S)-3-Hydroxyoctanoyl-CoA <=> trans-Oct-2-enoyl-CoA + H2O (R04746, EC 4.2.1.17). Catalysed by enoyl-CoA hydratase: ECHS1; enoyl-CoA hydratase / 3-hydroxyacyl-CoA dehydrogenase / 3,2-trans-enoyl-CoA isomerase: EHHADH; enoyl-CoA hydratase / long-chain 3-hydroxyacyl-CoA dehydrogenase: HADHA.
(19) (S)-3-Hydroxyoctanoyl-CoA <=> 3-Oxooctanoyl-CoA. (S)-3-Hydroxyoctanoyl-CoA + NAD+ <=> 3-Oxooctanoyl-CoA + NADH + H+ (R04745, EC 1.1.1.211, 1.1.1.35). Catalysed by 3-hydroxyacyl-CoA dehydrogenase: HADH; enoyl-CoA hydratase / 3-hydroxyacyl-CoA dehydrogenase / 3,2-trans-enoyl-CoA isomerase: EHHADH; enoyl-CoA hydratase / long-chain 3-hydroxyacyl-CoA dehydrogenase: HADHA.
(20) 3-Oxooctanoyl-CoA <=> Hexanoyl-CoA + Acetyl-CoA. Hexanoyl-CoA + Acetyl-CoA <=> CoA + 3-Oxooctanoyl-CoA (R04747, EC 2.3.1.16). Catalysed by acetyl-CoA acyltransferase 2: ACAA2; acetyl-CoA acyltransferase: HADHB; acetyl-CoA acyltransferase 1: ACAA1.
(21) Hexanoyl-CoA => trans-Hex-2-enoyl-CoA. Hexanoyl-CoA + FAD <=> trans-Hex-2-enoyl-CoA + FADH2 (R04751, EC 1.3.3.6, 1.3.8.1, 1.3.8.5, 1.3.8.7, 1.3.8.8). Catalysed by acyl-CoA oxidase: ACOX3, ACOX1; butyryl-CoA dehydrogenase: ACADS (511222); acyl-CoA dehydrogenase: 101906837, ACADM; long-chain-acyl-CoA dehydrogenase: ACADL; short-chain 2-methylacyl-CoA dehydrogenase: ACADSB (504301).
(22) trans-Hex-2-enoyl-CoA <=> (S)-Hydroxyhexanoyl-CoA. (S)-Hydroxyhexanoyl-CoA <=> trans-Hex-2-enoyl-CoA + H2O (R04749, EC 4.2.1.17). Catalysed by enoyl-CoA hydratase: ECHS1; enoyl-CoA hydratase / 3-hydroxyacyl-CoA dehydrogenase / 3,2-trans-enoyl-CoA isomerase: EHHADH; enoyl-CoA hydratase / long-chain 3-hydroxyacyl-CoA dehydrogenase: HADHA.
(23) (S)-Hydroxyhexanoyl-CoA <=> 3-Oxohexanoyl-CoA. (S)-Hydroxyhexanoyl-CoA + NAD+ <=> 3-Oxohexanoyl-CoA + NADH + H+ (R04748, EC 1.1.1.211, 1.1.1.35). Catalysed by 3-hydroxyacyl-CoA dehydrogenase: HADH; enoyl-CoA hydratase / 3-hydroxyacyl-CoA dehydrogenase / 3,2-trans-enoyl-CoA isomerase: EHHADH; enoyl-CoA hydratase / long-chain 3-hydroxyacyl-CoA dehydrogenase: HADHA.
(24) 3-Oxohexanoyl-CoA <=> Butanoyl-CoA + Acetyl-CoA. Acetyl-CoA + Butanoyl-CoA <=> CoA + 3-Oxohexanoyl-CoA (R01177, EC 2.3.1.16, 2.3.1.9). Catalysed by acetyl-CoA C-acetyltransferase: ACAT1 (511082), ACAT2 (512044); acetyl-CoA acyltransferase 2: ACAA2; acetyl-CoA acyltransferase: HADHB; acetyl-CoA acyltransferase 1: ACAA1.
(25) Butanoyl-CoA => Crotonoyl-CoA. Butanoyl-CoA + FAD <=> FADH2 + Crotonoyl-CoA (R01175, EC 1.3.3.6, 1.3.8.1, 1.3.8.7). Catalysed by acyl-CoA oxidase: ACOX3, ACOX1; butyryl-CoA dehydrogenase: ACADS; acyl-CoA dehydrogenase: 101906837, ACADM; short-chain 2-methylacyl-CoA dehydrogenase: ACADSB.
(26) Crotonoyl-CoA <=> (S)-3-Hydroxybutanoyl-CoA. (S)-3-Hydroxybutanoyl-CoA <=> Crotonoyl-CoA + H2O (R03026, EC 4.2.1.17). Catalysed by enoyl-CoA hydratase: ECHS1; enoyl-CoA hydratase / 3-hydroxyacyl-CoA dehydrogenase / 3,2-trans-enoyl-CoA isomerase: EHHADH; enoyl-CoA hydratase / long-chain 3-hydroxyacyl-CoA dehydrogenase: HADHA.
(27) (S)-3-Hydroxybutanoyl-CoA <=> Acetoacetyl-CoA. (S)-3-Hydroxybutanoyl-CoA + NAD+ <=> Acetoacetyl-CoA + NADH + H+ (R01975, EC 1.1.1.35). Catalysed by 3-hydroxyacyl-CoA dehydrogenase: HADH; enoyl-CoA hydratase / 3-hydroxyacyl-CoA dehydrogenase / 3,2-trans-enoyl-CoA isomerase: EHHADH.
(28) Acetoacetyl-CoA <=> Acetyl-CoA. 2 Acetyl-CoA <=> CoA + Acetoacetyl-CoA (R00238, EC 2.3.1.16, 2.3.1.9). Catalysed by acetyl-CoA C-acetyltransferase: ACAT1, ACAT2; acetyl-CoA acyltransferase 2: ACAA2; acetyl-CoA acyltransferase: HADHB; acetyl-CoA acyltransferase 1: ACAA1.

Further reactions:
Hexadecanoic acid <=> Palmitoyl-CoA. ATP + Hexadecanoic acid + CoA <=> AMP + Palmitoyl-CoA + Diphosphate (R01280, EC 6.2.1.3). Catalysed by long-chain-fatty-acid---CoA ligase: ACSL3 (100138312), ACSL6 (506059), ACSL5 (514159), ACSL4 (536628), ACSL1 (537161); long-chain-fatty-acid---CoA ligase: ACSBG1 (515577), ACSBG2 (526688).
L-Palmitoylcarnitine => Palmitoyl-CoA. Palmitoyl-CoA + L-Carnitine <=> CoA + L-Palmitoylcarnitine (R01923, EC 2.3.1.21). Catalysed by carnitine O-palmitoyltransferase 1, liver isoform: CPT1A (506812), CPT1B (509459), CPT1C (513710); carnitine O-palmitoyltransferase 2: CPT2 (504502).
Glutaryl-CoA => Crotonoyl-CoA. Glutaryl-CoA + FAD <=> FADH2 + Crotonoyl-CoA + CO2 (R02487, EC 1.3.8.6). Catalysed by glutaryl-CoA dehydrogenase: GCDH (506310).
cis,cis-3,6-Dodecadienoyl-CoA <=> trans,cis-Lauro-2,6-dienoyl-CoA (R04756, EC 5.3.3.8). Catalysed by enoyl-CoA hydratase / 3-hydroxyacyl-CoA dehydrogenase / 3,2-trans-enoyl-CoA isomerase: EHHADH; Delta3-Delta2-enoyl-CoA isomerase: ECI1 (535174); Delta3-Delta2-enoyl-CoA isomerase: ECI2 (505355).
Primary alcohol <=> Aldehyde. Primary alcohol + NAD+ <=> Aldehyde + NADH + H+ (R00623, EC 1.1.1.1). Catalysed by S-(hydroxymethyl)glutathione dehydrogenase / alcohol dehydrogenase: ADH5 (505515); alcohol dehydrogenase 1/7: ADH1C (509744), ADH7 (534808); alcohol dehydrogenase 6: ADH6 (510551); alcohol dehydrogenase 4: ADH4 (520508).
Aldehyde <=> Fatty acid. Aldehyde + NAD+ + H2O <=> Fatty acid + NADH + H+ (R00631, EC 1.2.1.3). Catalysed by aldehyde dehydrogenase (NAD+): ALDH1B1 (281618), ALDH2 (508629), ALDH3A2 (513967); aldehyde dehydrogenase family 9 member A1: ALDH9A1 (537539); aldehyde dehydrogenase family 7 member A1: ALDH7A1 (507477).
Fatty acid => omega-Hydroxy fatty acid. Fatty acid + Oxygen + [Reduced NADPH---hemoprotein reductase] <=> omega-Hydroxy fatty acid + [Oxidized NADPH---hemoprotein reductase] + H2O (R01348, EC 1.14.14.80). Catalysed by long-chain fatty acid omega-monooxygenase: CYP2U1 (535227); long-chain fatty acid omega-monooxygenase: CYP4A11 (511890), CYP4A22 (516085), CYP4A59 (784417).

Compounds on the reference map, across all species:
CoA; Acetyl-CoA; Aldehyde; Butanoyl-CoA; Palmitoyl-CoA; Fatty acid; Primary alcohol; Acyl-carrier protein; Hexadecanoic acid; Acetoacetyl-CoA; Reduced rubredoxin; Oxidized rubredoxin; Glutarate; Hexadecanal; Glutaryl-CoA; Long-chain fatty acid; 1-Hexadecanol; Crotonoyl-CoA; (S)-3-Hydroxybutanoyl-CoA; Alkane; Lauroyl-CoA; Octanoyl-CoA; Tetradecanoyl-CoA; L-Palmitoylcarnitine; 2-trans-Dodecenoyl-CoA; omega-Hydroxy fatty acid; (R)-3-Hydroxybutanoyl-CoA; alpha-Hydroxy fatty acid; (S)-3-Hydroxyhexadecanoyl-CoA; 3-Oxopalmitoyl-CoA; (S)-3-Hydroxytetradecanoyl-CoA; 3-Oxotetradecanoyl-CoA; (S)-3-Hydroxydodecanoyl-CoA; 3-Oxododecanoyl-CoA; (S)-Hydroxydecanoyl-CoA; 3-Oxodecanoyl-CoA; (S)-3-Hydroxyoctanoyl-CoA; 3-Oxooctanoyl-CoA; (S)-Hydroxyhexanoyl-CoA; 3-Oxohexanoyl-CoA; Hexanoyl-CoA; trans-Hex-2-enoyl-CoA; trans-Hexadec-2-enoyl-CoA; trans-Tetradec-2-enoyl-CoA; Decanoyl-CoA; trans-Dec-2-enoyl-CoA; trans-Oct-2-enoyl-CoA; trans,cis-Lauro-2,6-dienoyl-CoA; cis,cis-3,6-Dodecadienoyl-CoA; Long-chain acyl-[acyl-carrier protein]

Modules complete in this genome:
beta-Oxidation, acyl-CoA synthesis (M00086)
beta-Oxidation (M00087)

Related pathways:
Citrate cycle (TCA cycle); Fatty acid biosynthesis; Fatty acid elongation; Glycerolipid metabolism; Glyoxylate and dicarboxylate metabolism; Butanoate metabolism

References:
Parekh VR et al. N-Alkane oxidation enzymes of a pseudomonad. Appl Environ Microbiol 33:881-4 (1977) PMID:869535
